Organism: Actinopolyspora mortivallis. Proteins placed by automatic annotation (unreviewed entries).

Sub-pathway: D-alanine from L-alanine
Step 1 of 1: alanine racemase (EC 5.1.1.1). Genes: CEP50_11800 (A0A2T0GVI2)
  L-alanine = D-alanine [RHEA:20249]

Pathway: D-alanine biosynthesis (amino-acid biosynthesis) in Actinopolyspora mortivallis.
